BMP15
Organism: Canis lupus familiaris

Receptors in cell-cell communication lists:
- ACVR1: listed by ConnectomeDB2025; inferred from the human pair; PMID 12419820
- ACVR2A: listed by ConnectomeDB2025; inferred from the human pair; PMID 12419820
- BMPR1A: listed by ConnectomeDB2025; inferred from the human pair; PMID 12419820
- BMPR1B: listed by ConnectomeDB2025; inferred from the human pair; PMID 12419820, 22294741
- BMPR2: listed by ConnectomeDB2025; inferred from the human pair; PMID 12419820, 22294741, 35643319